Heme O biosynthesis in Phreatobacter oligotrophus

Class: Porphyrin-containing compound metabolism. Proteins placed by automatic annotation (unreviewed entries).

Sub-pathway: heme O from protoheme
Step 1 of 1: heme o synthase (EC 2.5.1.141). Genes: ctaB (C8P69_102552, A0A2T4ZGW3)
  heme b + (2E,6E)-farnesyl diphosphate + H2O = Fe(II)-heme o + diphosphate [RHEA:28070]
